HIF1A and PPARG in hypertrophic cardiomyopathy
Organism: Sus scrofa. WikiPathways WP2456.
This pathway was inferred from Homo sapiens pathway WP2456.gpml (WP2456_r140643) with a 90.0% conversion rate.
Classified as: cardiac muscle cell; regulatory pathway; glycolysis/gluconeogenesis pathway; lipid metabolic pathway; hypertrophic cardiomyopathy

The genes hypoxia-inducible factor 1A and peroxisome proliferator activated receptor gamma play a role in regulating glycolysis, triacylglyceride synthesis, and ultimately hypertrophic cardiomyopathy.

This diagram is derived from Figure 6D in PMID:19490906:

"Schematic representation of the coregulation of glycolysis and glycerolipid synthesis by HIF1A. Hypertrophy-induced HIF1A accumulation is predicted to simultaneously promote the transcriptional upregulation of glycolytic enzymes and the direct transcriptional activation of the PPARG promoter. PPARG activity would lead to the upregulation of its target genes, GPD1 and GPAT, leading to promotion of glycerolipid biosynthesis, culminating in TAG accumulation. A secondary level of coordination is predicted to occur via the shuttling of NADH and NAD+ between GAPDH and GPD1. Thus, coordinated regulation of both these components by HIF1A is hypothesized to favor cardiomyocyte lipid accumulation in hypertrophy."

This pathway is part the CPTAC Assay Portal.

How the pathway is wired (the order is not curated; it follows the arrows of the diagram):
1. Glucose leads to Fructose-1,6- biphosphate (catalysed by SLC2A1; dashed line)
2. Fructose-1,6- biphosphate leads to Glyceraldehyde- 3-phosphate
3. Fructose-1,6- biphosphate leads to Dihydroxyacetone phosphate
4. Glyceraldehyde- 3-phosphate leads to Pyruvate (catalysed by GAPDH; dashed line)
5. Pyruvate leads to Lactate (catalysed by LDHA)
6. Dihydroxyacetone phosphate <-> Glyceraldehyde- 3-phosphate (catalysed by TPI1)
7. Dihydroxyacetone phosphate leads to Glycerol-3- phosphate (catalysed by GPD1)
8. Glycerol-3- phosphate leads to Lysophosphatidate (catalysed by GPAT3)
9. Lysophosphatidate leads to Diacylglycerol
10. Diacylglycerol leads to Triacylglycerol
11. Triacylglycerol leads to Myocardial steatosis
12. Myocardial steatosis leads to Hypertrophic cardiomyopathy
13. Fatty acid leads to Acetyl-CoA (dashed line)
14. HIF1A leads to PPARG
15. HIF1A leads to Fructose-1,6- biphosphate
16. PPARG leads to CD36 (LOC100511343)
17. (NADH, H⁺) is converted to (NAD+, Pi)
18. (NAD+, Pi) is converted to (NADH, H⁺)
19. (NADH, H⁺, Acetyl-CoA) is converted to (NAD+, Pi, CoA-SH)
20. Pathological stress leads to HIF1A
21. HIF1A leads to GAPDH
22. PPARG leads to GPD1
23. PPARG leads to GPAT3

Members (9): GAPDH, LDHA, TPI1, GPD1, GPAT3, SLC2A1, PPARG, HIF1A, LOC100511343

Compounds: Glyceraldehyde- 3-phosphate (KEGG Compound C00118), Pyruvate (KEGG Compound C00022), Fructose-1,6- biphosphate (KEGG Compound C05378), Dihydroxyacetone phosphate (KEGG Compound C00111), Lactate (KEGG Compound C00186), Glycerol-3- phosphate (KEGG Compound C00093), Lysophosphatidate (KEGG Compound C00681), Triacylglycerol (KEGG Compound C00422), Diacylglycerol (KEGG Compound C00165), Glucose (KEGG Compound C00031), Fatty acid (CHEBI:35366), NADH (CHEBI:16908), NAD+ (CHEBI:15846), H⁺ (CHEBI:49637), Pi (CHEBI:28659), Acetyl-CoA (CHEBI:49637), CoA-SH (CHEBI:15346)

Linked pathways: Triacylglyceride synthesis; Glycolysis
Diagram labels: Cardiomyocyte
References:
- Krishnan J et al. (2009) Activation of a HIF1alpha-PPARgamma axis underlies the integration of glycolytic and lipid anabolic pathways in pathologic cardiac hypertrophy. Cell Metab. PMID 19490906